LOC101512899 targets
Cicer arietinum, PlantRegMap

Method: promoter scan with the factor's binding motif, no further support

Genes with the motif in their promoter (1444):
LOC101496105, LOC101505323, LOC101514374, LOC101491300, LOC101489318, LOC101504526, LOC101501296, LOC101509249, LOC101502799, LOC101506952, LOC101491584, LOC101491775, LOC101490259, LOC101499485, LOC101492911, LOC101509341, LOC101511891, LOC101493851, LOC101511851, LOC101508122, LOC101495811, LOC101500678, LOC101494187, LOC101496676, LOC101490573,
LOC101512638, LOC101511047, LOC101492281, LOC101503316, LOC101492218, LOC105851195, LOC101489309, LOC101492979, LOC101514288, LOC105851248, LOC101492910, LOC101506995, LOC101510884, LOC101509291, LOC101512756, LOC101507440, LOC101498485, LOC101488234, LOC101489554, LOC101515430, LOC101495809, LOC105853030, LOC101506295, LOC101513362, LOC101489654,
LOC105853093, LOC105851077, LOC101502511, LOC101493533, LOC101515217, LOC101497937, LOC105851312, LOC101491232, LOC101510776, LOC101500159, LOC101505096, LOC101503380, LOC101510919, LOC101489627, LOC101492747, LOC101489389, LOC101493787, LOC101488517, LOC101492734, LOC101492360, LOC101503350, LOC101493646, LOC101511999, LOC101512286, LOC101497637,
LOC101504691, LOC101494547, LOC101512142, LOC101504954, LOC101493436, LOC101492541, LOC101509115, LOC101515254, LOC101495543, LOC101511702, LOC101494756, LOC101509298, LOC105853089, LOC101510361, LOC101496881, LOC101494989, LOC101506203, LOC101505942, LOC101511499, LOC101491414, LOC101499371, LOC101494786, LOC101507882, LOC101504710, LOC101508978,
LOC101510780, LOC101508274, RS3A, LOC101505311, LOC101490684, LOC101502416, LOC101503862, LOC101511642, LOC101493337, LOC101508349, LOC105853029, LOC105852631, LOC101492745, LOC101509833, LOC101495307, LOC101501914, LOC101509279, LOC101503174, LOC101512712, LOC101504516, LOC101499742, LOC101514722, LOC101502591, LOC101497545, LOC101512152,
LOC101496156, LOC101492020, LOC101508623, LOC101507056, LOC101498987, LOC101508591, LOC101493239, LOC101488759, LOC101490676, LOC101507906, LOC101505457, LOC105853117, LOC101508407, LOC101503056, LOC101489572, LOC101515711, LOC105852577, LOC101494682, LOC101488358, LOC105851570, LOC101494250, LOC101492355, LOC101513574, LOC101496843, LOC101505313,
LOC101513475, LOC101499095, LOC105851720, LOC101496606, LOC101506487, LOC101497959, LOC101501991, LOC101512329, LOC101494387, LOC101507330, LOC101511754, LOC101507444, LOC101499912, LOC101493635, LOC101511630, LOC101494111, LOC101493356, LOC101494909, LOC101509185, LOC105851826, LOC101496660, LOC101505612, LOC101494127, LOC101490244, LOC105851962,
LOC101504335, CYP73, LOC101500195, LOC101497569, LOC101504987, LOC101499105, LOC101515466, LOC101509345, LOC101507863, LOC105852262, LOC101500935, LOC105853095, LOC105852221, LOC101513625, LOC101515410, LOC105852409, LOC101507847, LOC101491998, LOC101495611, LOC101507583, LOC101505217, LOC101493987, LOC101498232, LOC101493406, LOC101501925,
LOC101489939, LOC101489284, LOC101497399, LOC101496827, LOC101489445, LOC101493534, LOC101494228, LOC101488813, LOC101498021, LOC101490426, LOC101512444, LOC101512331, LOC101504759, LOC101503837, LOC101496984, LOC101491992, LOC101507166, LOC101488541, LOC101508428, LOC101505995, LOC101512668, LOC101495428, TRNAN-GUU, LOC101502693, LOC101511338,
LOC101489961, LOC101502084, LOC101501751, LOC101512955, LOC101504278, TRNAF-GAA, LOC101504711, LOC101491766, LOC101492470, UGT79B24, LOC101497587, LOC101489455, LOC101492962, LOC105851092, LOC105851610, LOC101510952, LOC101493506, LOC101503619, LOC105851046, LOC101495083, LOC101496233, LOC101489975, LOC101509194, LOC101490117, TRNAG-UCC,
LOC101502856, LOC101508140, LOC101515708, LOC101514072, LOC101514346, LOC101495373, LOC101493394, LOC101504437, LOC101503352, LOC101515737, LOC101488694, LOC101515246, LOC101495311, LOC101498844, LOC101488396, LOC101492226, LOC101512382, LOC101499515, LOC101490897, LOC101514208, LOC101498285, LOC101492927, LOC101491923, LOC101507718, LOC101495209,
LOC101503280, LOC101505866, LOC101509459, LOC101489870, LOC101499482, LOC101503659, LOC101510908, LOC101508826, LOC101515089, LOC101500184, LOC101503498, LOC101502632, LOC105852667, LOC105852649, LOC101503191, LOC105852087, LOC101510160, LOC101497405, LOC101499514, LOC101507247, LOC101504011, LOC101492267, LOC101491870, LOC101488533, LOC101494639,
LOC101491916, LOC101514704, LOC101498065, LOC101510772, UGT84F2, LOC101504588, LOC101509441, LOC101506989, LOC101505367, LOC105852020, LOC101501657, LOC101505901, LOC101491753, LOC101499260, LOC101498059, LOC101496766, LOC101505092, LOC101492495, LOC101499838, LOC101491637, LOC105852438, LOC101514598, LOC101506627, LOC101497212, LOC101506630,
LOC101491440, LOC101513976, LOC101503222, LOC101511829, LOC101498265, LOC101507883, LOC101496511, LOC101491578, LOC101503673, LOC101498803, LOC101492966, LOC101505084, LOC101492265, LOC101511180, LOC101499355, LOC105852639, LOC101489872, LOC101499575, LOC105851368, LOC105852016, LOC101501514, LOC101490725, LOC101502773, LOC101510722, LOC101505879,
LOC101512813, LOC101496369, LOC101514408, LOC101504135, LOC101491995, LOC101508008, LOC101495115, LOC101505889, LOC101498016, LOC101515501, LOC101515505, LOC101506222, LOC105851775, LOC101510268, LOC101503284, LOC101509514, LOC101498951, LOC101511175, LOC101503268, LOC101509615, LOC101502598, LOC101498003, LOC101508878, LOC101496221, LOC101510709,
LOC101504057, LOC101509720, LOC101511910, LOC101495407, LOC101492273, LOC101504128, LOC101501058, LOC105853010, LOC101515084, LOC101493674, LOC101503546, LOC101492477, LOC101508131, LOC101503710, LOC105851906, LOC101504350, TRNAG-CCC, LOC101501916, LOC101505433, LOC101504499, LOC101494929, LOC105852604, LOC101506656, LOC101499023, LOC101515563,
LOC101488395, LOC101493298, LOC105852844, LOC101511498, LOC101499189, LOC101505698, LOC101509683, LOC101509018, LOC101509519, LOC101507492, LOC101513334, LOC101506901, LOC105851404, LOC101511793, LOC105851567, LOC101510468, LOC101497877, LOC101506249, LOC101495073, LOC101504352, LOC101493322, LOC101510145, LOC101505000, LOC101510920, LOC105852028,
LOC101491991, LOC101496262, LOC101503943, LOC101506473, LOC101513442, LOC101510222, LOC105852752, LOC101502126, LOC101493649, LOC101496327, LOC101501860, LOC101489018, LOC101511405, LOC101491475, LOC101502279, LOC101504873, LOC101495503, LOC101502607, LOC101505657, LOC101502195, LOC101515547, LOC101513304, LOC105852218, LOC101496566, LOC101497087,
LOC101507927, LOC101501156, LOC101507177, LOC101515432, LOC101510994, LOC101505890, LOC101508435, LOC101511298, LOC101494487, LOC101492549, LOC101511817, LOC101509800, LOC101499523, LOC101498322, LOC101508634, LOC105852382, LOC101502542, LOC101510643, LOC101507844, LOC105852495, LOC101496845, LOC101498759, LOC101498394, LOC101502952, LOC105851279,
LOC101499615, LOC101500292, LOC101511676, LOC101499111, LOC101505744, LOC101512532, LOC101506436, LOC101497185, LOC101506985, LOC101497864, LOC101491893, LOC101491461, LOC101495225, LOC101514076, LOC101491820, LOC105851886, LOC105851737, LOC101489007, LOC101506085, LOC101505768, LOC101514136, LOC101507797, LOC101505659, LOC101514107, LOC101503306,
LOC101500688, LOC101493009, LOC105851529, LOC101500737, LOC101508419, LOC101507589, LOC101505974, LOC101488301, LOC101493872, LOC101503021, LOC101495018, LOC105851324, LOC105852767, LOC101499700, LOC101491518, LOC101493756, LOC101489929, LOC101506255, LOC101507682, LOC101493387, LOC105851917, LOC101509159, LOC101511408, LOC101506260, LOC101511865,
LOC101493707, LOC101513578, LOC101512277, LOC101492339, LOC101496837, LOC105852353, LOC101513710, LOC101489470, LOC101502682, LOC101498113, LOC101506069, LOC101515075, LOC101499488, LOC101512198, LOC101508693, LOC101488472, LOC101499697, LOC105851536, LOC101502256, LOC101507376, LOC101495551, LOC105851360, LOC101499617, LOC101515312, LOC101510817,
LOC105852042, LOC101490270, LOC101509987, LOC101511706, LOC105852321, LOC101490987, LOC101511609, LOC101495285, LOC101495528, LOC101494895, LOC101492788, LOC101505291, LOC101489430, cemA, LOC101510331, LOC101488532, LOC101502949, LOC101510071, LOC101500790, LOC101499717, LOC101491965, LOC101500569, LOC101513164, LOC101506176, LOC101505225,
LOC105851212, LOC101503940, LOC101495918, LOC101507112, LOC105852688, LOC101511336, LOC101514353, LOC101491078, LOC105853025, LOC101514622, LOC101490954, LOC101507085, LOC101510591, LOC101512082, LOC101490748, LOC101490543, LOC101511957, LOC101507039, LOC101488417, LOC101496250, LOC101513798, LOC101512007, LOC101496652, LOC101496214, LOC101503495,
LOC101504924, LOC101491392, LOC101489037, LOC105851285, LOC101500525, LOC101488343, LOC105852963, LOC101508590, LOC105852500, LOC101513965, LOC101495392, LOC101498634, LOC101496733, LOC101488853, LOC101508273, LOC101511575, LOC101513590, LOC101506927, LOC101500785, LOC101492988, LOC101490624, LOC101511299, LOC101509746, LOC101507163, LOC101488939,
LOC105851147, LOC101497387, LOC101504864, LOC101488793, LOC101514207, LOC101492048, LOC101502837, LOC105852429, LOC101494840, LOC101510351, LOC101510516, LOC101497309, LOC101506393, LOC101503689, LOC101507892, LOC101514080, LOC101492525, LOC105851839, LOC101508917, LOC101491677, LOC101505571, LOC101503478, LOC101514836, LOC101501373, LOC101493196,
LOC101505053, LOC101508201, LOC101493210, LOC101506175, LOC101507569, LOC101491767, LOC105851223, LOC101515368, LOC101501432, LOC101497050, LOC101507176, LOC101509241, LOC101514637, LOC101506909, LOC101494573, LOC101503939, LOC105851421, LOC101499030, LOC101494306, LOC101512484, LOC101503282, LOC101493963, LOC105852160, LOC101506742, LOC101496218,
LOC105851869, LOC105851134, LOC101493420, LOC101488784, LOC101490053, LOC101499321, LOC105851833, LOC101489332, LOC101504811, LOC101495864, LOC101489902, LOC101498272, LOC101497409, LOC101490708, LOC101491818, LOC101511621, LOC101503608, LOC101506856, LOC105851559, LOC101509576, LOC101507746, LOC101515163, LOC101507685, LOC101492931, LOC101488961,
LOC101489433, LOC105852512, LOC105851169, LOC101497110, LOC101500361, LOC101499235, LOC101496540, LOC101509661, LOC101502380, LOC101507248, LOC101509342, LOC101506520, LOC101497581, LOC101513687, LOC101495788, LOC101490643, LOC105852313, LOC101491670, LOC101491972, LOC101493633, LOC101510835, LOC101506512, LOC101515776, LOC101493603, LOC101507308,
LOC101497473, LOC101503167, LOC101501082, HP3, LOC101492127, LOC101510531, LOC101510599, LOC101501859, LOC101502995, LOC101509456, LOC101506279, LOC101510769, LOC101500288, LOC101507990, LOC101513191, LOC101508682, LOC101491215, LOC101494968, LOC101493969, LOC101497666, LOC105851259, LOC101498193, LOC101488775, LOC101506102, LOC101502631,
LOC105852430, LOC101501979, LOC101515120, LOC101496247, LOC101508777, LOC101492078, LOC101499315, LOC101508533, LOC101498139, LOC105852915, LOC101507754, LOC105851121, LOC101496313, LOC101493112, LOC105852225, LOC101508016, LOC101510136, LOC101500826, LOC105851440, LOC101498015, LOC101506508, LOC105852739, LOC101496539, LOC101496712, LOC101490766,
LOC101489711, LOC105851329, LOC101492900, LOC101495246, LOC101495974, LOC101492030, LOC101515667, LOC101507965, LOC105851901, LOC105852089, LOC105851630, LOC101500615, LOC101490992, LOC101497994, LOC101503841, LOC101488447, LOC105852380, LOC101494396, LOC101496287, LOC101497178, LOC105852853, LOC101501422, LOC101505228, LOC101492859, LOC101495612,
LOC101494567, LOC101494399, LOC101507647, LOC101507793, LOC101510269, LOC101501298, LOC101495433, LOC101497018, LOC101490810, LOC101500316, LOC101497787, LOC101490929, LOC101505263, LOC101503158, LOC101514669, LOC101513592, LOC101491304, LOC101506179, LOC101514611, LOC101491122, TRNAP-CGG, LOC101509003, LOC101492389, LOC101511284, LOC101505583,
LOC101509105, LOC101513104, LOC101500014, LOC101497034, LOC101490330, LOC105852253, LOC101505114, LOC101498401, LOC101507594, LOC101493705, LOC101498934, LOC101507547, LOC101499389, LOC101505624, LOC105852488, LOC101512229, LOC101505267, LOC101515009, LOC101496985, LOC101489884, LOC105852127, LOC101509530, LOC101502957, LOC101505520, LOC101495988,
LOC101512446, LOC101497182, LOC101508361, LOC101515648, LOC101495772, LOC101491396, LOC101511437, LOC101500991, LOC101508204, LOC101496820, LOC101514250, LOC101488356, LOC101492984, LOC101496013, LOC101509731, LOC101513419, LOC101499865, LOC101509122, LOC101509161, LOC101510853, LOC101504587, LOC101502728, LOC101513163, LOC101496823, LOC101494131,
LOC101511272, LOC105852018, LOC101508702, LOC101497809, LOC105851405, LOC101495133, LOC101497996, LOC101513585, LOC101488312, LOC101490056, LOC101512914, LOC101497222, LOC105852517, LOC101490427, LOC101509652, LOC101499592, LOC101512091, LOC101496557, LOC101513599, LOC101511749, LOC101495659, LOC101505911, LOC101502261, LOC101509511, LOC101501515,
LOC101500579, LOC101502086, LOC101497860, LOC101500479, LOC101503684, LOC101492951, LOC101509790, LOC101501684, LOC105851233, LOC101501086, LOC101503096, LOC105851300, LOC101503276, LOC101490565, LOC101509432, LOC101515689, LOC101504129, LOC101506294, LOC101492199, LOC101504965, LOC101488945, LOC101495724, LOC101505841, LOC101509116, LOC101493124,
LOC101508993, LOC105851804, LOC101492628, LOC101505552, LOC101501483, LOC101488281, LOC101506149, LOC105851748, LOC101513697, LOC101488713, LOC101506509, LOC101492664, LOC101495350, LOC101493718, LOC101507656, LOC101503122, LOC105853090, LOC101501830, LOC101508130, LOC101488818, LOC101508525, LOC101499801, LOC101500691, LOC101509759, LOC101510695,
LOC101509437, LOC101493973, LOC101497570, LOC101493166, LOC101509779, LOC101505711, LOC105852842, LOC101495881, LOC101496560, LOC101506923, LOC101503794, LOC101507921, LOC101495663, LOC101489260, LOC105852411, LOC101498377, LOC101507941, LOC101514451, LOC101491227, LOC101490301, LOC101508524, LOC101505621, TRNAW-CCA, LOC105852884, LOC101504872,
LOC105852705, LOC101495501, LOC101499557, LOC101509570, LOC101508241, LOC101491664, LOC105851600, LOC101492617, LOC101493562, LOC105851443, LOC101501606, LOC101495248, LOC105852864, LOC101492877, LOC101492264, LOC101501251, LOC101493915, LOC101509665, LOC101497420, LOC101488467, LOC101506493, LOC101500796, LOC101507469, LOC101505536, LOC101513910,
LOC101505146, LOC101509985, LOC101500879, LOC101492219, LOC101508328, LOC101511816, LOC101491900, LOC101490610, LOC101488636, LOC101501222, LOC101490978, LOC101509389, LOC101497503, LOC101503401, LOC105852620, LOC101510237, LOC101495084, LOC105852788, LOC101505169, LOC101501904, LOC101497540, LOC101500015, LOC101499337, LOC101493366, LOC101511727,
LOC101500993, LOC101494561, LOC101504199, LOC101506544, LOC101510836, LOC101506387, LOC101514047, LOC101491335, LOC105851992, LOC101511869, LOC101515413, LOC101507153, LOC101505491, LOC101513569, LOC101505174, LOC101494334, LOC101494857, LOC101498913, LOC101491531, LOC101513016, LOC101512455, LOC101504436, LOC101502816, LOC101499406, LOC101496476,
LOC101498960, LOC101512844, LOC101511011, LOC101509868, LOC101513081, LOC101511325, LOC101507781, LOC101496316, LOC101498654, LOC101494101, LOC101493941, LOC101510873, LOC105852950, LOC101496551, LOC101495302, LOC101490010, LOC101503008, LOC101508689, LOC101513212, LOC101512500, LOC101494389, LOC101512161, LOC101488436, LOC101492807, LOC101500397,
LOC101495473, LOC101496143, LOC101499692, LOC101496975, LOC101508447, LOC101493054, LOC101505251, LOC101489429, LOC101505906, LOC101501181, LOC101515030, LOC101496258, LOC105852275, LOC101488580, LOC101489209, LOC101502058, LOC105852542, LOC101515342, LOC101505221, LOC101511381, LOC101514562, LOC105852750, LOC101497169, LOC101512080, LOC101489707,
LOC101497644, LOC101503053, LOC101503987, LOC101503340, LOC101506689, TRNAA-UGC, LOC101490466, LOC101496628, LOC101498528, LOC101513628, LOC105852615, LOC101501129, LOC101493524, LOC101502525, LOC101502953, LOC101513038, LOC101504728, LOC105852119, LOC101494213, LOC101507896, LOC101510449, LOC101493735, LOC101515774, LOC101494182, LOC101506429,
LOC101502825, LOC101513339, LOC101513821, LOC101508109, LOC101507874, LOC101506554, LOC101509761, LOC101510897, LOC101504029, LOC105852180, LOC101499424, LOC101494033, LOC101498430, LOC101495330, LOC101500969, LOC101511467, LOC101508838, LOC101490666, LOC101512334, LOC101512019, LOC101491568, LOC101491706, LOC101509265, LOC101490714, LOC101494365,
LOC101491934, LOC101507890, LOC101498132, LOC101498233, LOC101506694, LOC101490431, LOC105851535, LOC101495529, LOC101490361, LOC101503153, LOC101496864, LOC105852237, LOC101508305, LOC105851074, LOC101498793, LOC101509990, LOC101490990, LOC101508082, LOC101514792, LOC101503327, LOC101493008, LOC101501929, LOC101503654, LOC101510944, LOC101490793,
LOC101494596, LOC101498700, LOC101513896, LOC101505615, LOC101510444, LOC101503927, LOC105852332, LOC101495457, LOC101497426, LOC101502620, LOC101507650, LOC101509654, LOC101515054, LOC101502723, LOC101497377, LOC101494741, LOC101511301, LOC101490852, LOC101508023, LOC101494433, LOC101491492, LOC101509275, LOC105851740, LOC101499823, LOC101505774,
LOC105852910, LOC101512971, LOC101492083, LOC105852351, LOC101512941, LOC101513386, LOC101504010, LOC101513681, LOC105852095, LOC101500689, LOC101514284, LOC101491537, LOC101506009, LOC101489151, LOC105852309, LOC101494436, LOC101501832, LOC101513699, LOC105852004, UGT73P7, LOC101497125, LOC101490831, LOC105851217, LOC101498383, LOC101511841,
LOC101490215, LOC101508175, LOC105851235, LOC101505338, LOC101512654, LOC101506844, LOC101500824, LOC101502137, LOC101509829, LOC101508965, LOC105852761, LOC105851238, LOC101508191, LOC101508654, LOC101511868, LOC101501193, LOC101513341, LOC101491834, LOC101500320, LOC101506700, LOC101504048, LOC101502359, LOC101515315, LOC101508005, LOC101498695,
LOC101515767, LOC101508320, LOC101488986, LOC101503254, LOC101515088, LOC101510523, LOC101503197, LOC101497433, LOC101494217, LOC101488544, LOC101515561, LOC101488383, LOC101489969, LOC101514064, LOC101489072, LOC101509737, LOC101489175, LOC101505052, LOC101500327, LOC101514355, LOC101506812, LOC101494124, LOC101492604, LOC101489092, LOC101512710,
LOC101488705, LOC101502192, LOC101514706, LOC101500176, LOC105852621, LOC101511306, LOC101503023, LOC101510359, LOC101511432, LOC101507277, LOC101506621, LOC101509733, LOC101506825, LOC101493947, LOC101504733, LOC101495271, LOC101500321, LOC101489193, LOC101512516, LOC101495079, LOC101488617, LOC101505163, LOC101505629, LOC101515105, LOC101510693,
LOC101502911, LOC101504886, LOC101496448, LOC101491236, LOC101496995, LOC101512987, LOC101503474, LOC101496467, LOC101496533, LOC101509769, LOC101503972, LOC101511327, LOC101504531, LOC101503548, LOC101495286, LOC101502263, LOC101499661, LOC101507947, LOC101508885, LOC101505507, LOC101493321, LOC101511025, LOC105852805, LOC101496290, LOC101503826,
LOC105853086, LOC101511080, LOC101489354, LOC101509544, LOC101515679, LOC101496937, LOC101512217, LOC101511571, LOC101494210, LOC105853096, LOC101498670, LOC101499762, LOC101515328, LOC105851562, LOC101509006, LOC101491912, LOC101512794, LOC101506284, LOC101511967, LOC101508124, LOC101502892, LOC101508307, LOC101515087, LOC105851572, LOC101503206,
LOC101494040, LOC101500386, LOC101501688, LOC101492239, LOC101494208, LOC101505597, LOC101515483, LOC105852743, LOC101491911, LOC101502933, LOC101505957, LOC101506321, LOC101490258, LOC101492971, LOC101506965, LOC105851231, LOC101494816, rpl14, LOC101491491, LOC101490278, LOC101500276, LOC101511350, LOC101495831, LOC101494069, LOC101494159,
LOC101508600, LOC101515002, LOC101490923, LOC105852066, LOC101494300, LOC105853133, LOC101506165, LOC101490472, LOC101513863, LOC101511132, LOC101498524, LOC101507988, LOC101515768, LOC101515673, LOC105851369, LOC101502214, LOC105853017, LOC101491096, LOC101515208, TRNAG-GCC, LOC101512602, LOC101499114, LOC101488987, LOC105852993, LOC101494498,
LOC105852242, LOC101507230, LOC105852584, LOC101497600, LOC105851106, LOC101513198, LOC101507580, LOC101510535, LOC101490927, LOC101493589, LOC101497088, LOC101513361, LOC101499328, LOC101496235, LOC101512960, LOC101503423, LOC101503607, LOC101505565, LOC101497672, LOC101502339, LOC101499714, LOC101499420, LOC101505494, LOC101493087, LOC101500721,
LOC101494072, LOC101515292, LOC101508933, LOC101491063, LOC105851154, LOC101508281, LOC105852516, LOC101492768, LOC101492343, LOC101512497, LOC101496922, LOC101501102, LOC105853075, LOC101511450, LOC105853058, LOC101491975, LOC101513795, LOC101498479, LOC101515306
